# Cell cycle - Apteryx rowi (Okarito brown kiwi)
KEGG pathway arow04110
Organism: Apteryx rowi (Okarito brown kiwi) (Eukaryotes > Animals > Birds > Palaeognathae)
Projected from a reference pathway through KEGG orthologs, so not all of it need apply to this organism.
Class: Cellular Processes > Cell growth and death

Interactions and regulation (reference wiring, genes placed by orthology)
  Key: -> activation, -| inhibition, => induced expression, =| repressed expression, --- binding, -+- dissociation, ..> indirect effect, -/- lost interaction, ... state change.
  GSK3B -| CCND1/CCND2/CCND3 (phosphorylation)
  the complex of RBL1 + E2F4/E2F5 + TFDP1/TFDP2 =| MYC
  MYC -| ZBTB17
  the complex of SMAD4/112973246 [SMAD4] + SMAD2/SMAD3 =| MYC
  the complex of SMAD4/112973246 [SMAD4] + SMAD2/SMAD3 => CDKN1A/112976484 [CDKN1A]
  CDKN1A/112976484 [CDKN1A] -| the complex of CDK6 + CCND1/CCND2/CCND3; the complex of CDK2 + CCNE1/CCNE2; the complex of CDK2 + CCNA1/CCNA2
  the complex of CDK6 + CCND1/CCND2/CCND3 -| RBL1/RBL2; RB1 (phosphorylation)
  RBL1/RBL2 -+- the complex of TFDP1/TFDP2 + E2F4/E2F5
  RB1 -+- the complex of TFDP1/TFDP2 + E2F1/E2F2/E2F3
  the complex of TFDP1/TFDP2 + E2F1/E2F2/E2F3 => CCNE1/CCNE2
  the complex of CDK2 + CCNE1/CCNE2 -| CDKN1B; RB1 (phosphorylation)
  CDKN1B --- the complex of CDK6 + CCND1/CCND2/CCND3
  CDKN1B -| the complex of CDK2 + CCNA1/CCNA2
  the complex of CDK2 + CCNA1/CCNA2 -| CDC6; RB1; E2F1/E2F2/E2F3; FZR1 (phosphorylation)
  TGFB2/TGFB3/112965764 [TGFB1] -> SMAD2/SMAD3 (indirect effect)
  the complex of SKP1/CUL1/RBX1 + SKP2 -| CDKN1B; CDKN1A/112976484 [CDKN1A] (ubiquitination)
  MDM2 -| RB1
  ATM/ATR -> CHEK1/CHEK2 (phosphorylation)
  CHEK1/CHEK2 -| CDC25A; CDC25B/CDC25C (phosphorylation)
  CDC25A -> CDK6; CDK2; CDK1 (dephosphorylation)
  CDC25B/CDC25C -> CDK1 (dephosphorylation)
  TTK -> MAD1L1 (phosphorylation)
  MAD1L1 -> MAD2L1/MAD2L2
  CDKN2C -| the complex of CDK6 + CCND1/CCND2/CCND3
  GADD45A/GADD45B/GADD45G -> PCNA
  GADD45A/GADD45B/GADD45G -| CCNB1/CCNB2/CCNB3
  PCNA -| the complex of CDK6 + CCND1/CCND2/CCND3
  SFN -| CCNB1/CCNB2/CCNB3
  BUB1 --- BUB3
  YWHAQ group (YWHAQ, YWHAB, YWHAZ, YWHAE, YWHAH, YWHAG) --- CDC25B/CDC25C
  the complex of BUB1B + MAD2L1/MAD2L2 + BUB3 -| ANAPC1 group (ANAPC1, ANAPC2, CDC27, ANAPC4, ANAPC5, CDC16, ANAPC7, CDC23, ANAPC10, ANAPC11, CDC26, ANAPC13, ANAPC15, ANAPC16)
  the complex of CDC20 + ANAPC1 group -| PTTG1 (ubiquitination)
  the complex of CDC20 + ANAPC1 group -> the complex of FZR1 + ANAPC1 group (indirect effect)
  PTTG1 -| ESPL1
  ESPL1 -| the complex of SMC3 + STAG1/STAG2/112968240 [STAG1_2] + RAD21 + SMC1B/SMC1A
  the complex of FZR1 + ANAPC1 group -| PLK1 (ubiquitination)
  PLK1 -> CDC25B/CDC25C (phosphorylation)
  PLK1 -| PKMYT1 (phosphorylation)
  PKMYT1 -| CDK1 (phosphorylation)
  the complex of CDK7 + CCNH -> CDK1; CDK2 (phosphorylation)
  the complex of CDK1 + CCNA1/CCNA2 phosphorylates RB1
  the complex of CDK1 + CCNB1/CCNB2/CCNB3 -> PLK1 (phosphorylation)
  the complex of SKP1/CUL1/RBX1 + SKP2 -| the complex of CDK2 + CCNE1/CCNE2 (ubiquitination)
  ABL1 --- RB1
  HDAC1/112976987 [HDAC1_2] --- RB1
  WEE1/WEE2 -| CDK1 (phosphorylation)
  CDKN1A/112976484 [CDKN1A] -| FBXO5 (indirect effect)
  the complex of FBXO5 + ANAPC1 group -| FZR1
  CDC14B/CDC14A -> the complex of FZR1 + ANAPC1 group (dephosphorylation)

Genes
  CCND1 (112977236): G1/S-specific cyclin-D1 [K04503]
  CCND2 (112971495): G1/S-specific cyclin-D2 isoform X1 [K10151]
  CCND3 (112973433): G1/S-specific cyclin-D3 [K10152]
  CDK6 (112965890): cyclin-dependent kinase 6 isoform X1 [K02091; EC 2.7.11.22]
  RB1 (112960560): retinoblastoma-associated protein isoform X1 [K06618]
  RBL1 (112968457): retinoblastoma-like protein 1 isoform X1 [K04681]
  RBL2 (112967529): retinoblastoma-like protein 2 isoform X1 [K16332]
  ABL1 (112964293): tyrosine-protein kinase ABL1 isoform X1 [K06619; EC 2.7.10.2]
  HDAC1 (112975647): histone deacetylase 1 [K06067; EC 3.5.1.98]
  112976987: histone deacetylase 2 [K06067; EC 3.5.1.98]
  E2F1 (112978310): transcription factor E2F1 [K17454]
  E2F2 (112971178): transcription factor E2F2 [K09389]
  E2F3 (112962935): transcription factor E2F3 isoform X1 [K06620]
  E2F4 (112975403): transcription factor E2F4 isoform X1 [K04682]
  E2F5 (112970911): transcription factor E2F5 isoform X1 [K04682]
  TFDP1 (112960720): transcription factor Dp-1 isoform X1 [K04683]
  TFDP2 (112976147): transcription factor Dp-2 isoform X1 [K09392]
  GSK3B (112965929): glycogen synthase kinase-3 beta isoform X1 [K03083; EC 2.7.11.26]
  112965764: transforming growth factor beta-1-like [K13375]
  TGFB2 (112977002): transforming growth factor beta-2 [K13376]
  TGFB3 (112961699): transforming growth factor beta-3 [K13377]
  SMAD2 (112978607): mothers against decapentaplegic homolog 2 isoform X1 [K04500]
  SMAD3 (112970414): mothers against decapentaplegic homolog 3 isoform X1 [K23605]
  SMAD4 (112978608): mothers against decapentaplegic homolog 4 isoform X1 [K04501]
  112973246: mothers against decapentaplegic homolog 4-like [K04501]
  MYC (112971811): myc proto-oncogene protein [K04377]
  ZBTB17 (112977488): zinc finger and BTB domain-containing protein 17 [K10500]
  CDKN2C (112976009): cyclin-dependent kinase 4 inhibitor C [K06622]
  CDKN1B (112976482): cyclin-dependent kinase inhibitor 1B [K06624]
  CDKN1A (112961449): cyclin-dependent kinase inhibitor 1 [K06625]
  112976484: cyclin-dependent kinase inhibitor 1-like [K06625]
  CCNE1 (112963030): G1/S-specific cyclin-E1 [K06626]
  CCNE2 (112963236): G1/S-specific cyclin-E2 isoform X1 [K06626]
  CDK2 (112961074): cyclin-dependent kinase 2 [K02206; EC 2.7.11.22]
  SKP1 (112964703): S-phase kinase-associated protein 1 [K03094]
  CUL1 (112970377): cullin-1 isoform X1 [K03347]
  RBX1 (112965730): E3 ubiquitin-protein ligase RBX1 isoform X1 [K03868; EC 2.3.2.32]
  SKP2 (112976200): S-phase kinase-associated protein 2 [K03875]
  CCNA1 (112971047): cyclin-A1 [K06627]
  CCNA2 (112973509): cyclin-A2 [K06627]
  CDC6 (112978302): cell division control protein 6 homolog [K02213]
  CDT1 (112978479): DNA replication factor Cdt1 [K10727]
  ORC2 (112976742): origin recognition complex subunit 2 isoform X1 [K02604]
  ORC3 (112964480): origin recognition complex subunit 3 isoform X1 [K02605]
  ORC4 (112977076): origin recognition complex subunit 4 isoform X1 [K02606]
  ORC5 (112962647): origin recognition complex subunit 5 isoform X1 [K02607]
  ORC6 (112963377): origin recognition complex subunit 6 [K02608]
  MCM2 (112960612): DNA replication licensing factor MCM2 [K02540; EC 5.6.2.3]
  MCM3 (112965190): DNA replication licensing factor MCM3 [K02541; EC 5.6.2.3]
  MCM4 (112965431): DNA replication licensing factor MCM4 isoform X1 [K02212; EC 5.6.2.3]
  MCM5 (112971466): DNA replication licensing factor MCM5 [K02209; EC 5.6.2.3]
  MCM6 (112977114): DNA replication licensing factor MCM6 [K02542; EC 5.6.2.3]
  MCM7 (112966064): DNA replication licensing factor MCM7 [K02210; EC 5.6.2.3]
  CDC45 (112978400): cell division control protein 45 homolog isoform X1 [K06628]
  TICRR (112963517): treslin [K26117]
  MTBP (112960950): mdm2-binding protein [K26116]
  CDC7 (112961887): cell division cycle 7-related protein kinase isoform X1 [K02214; EC 2.7.11.1]
  DBF4B (112971112): protein DBF4 homolog B isoform X1 [K06629]
  DBF4 (112967013): protein DBF4 homolog A [K06629]
  CDK1 (112968091): cyclin-dependent kinase 1 [K02087; EC 2.7.11.22, 2.7.11.23]
  CCNB1 (112969927): G2/mitotic-specific cyclin-B1 [K05868]
  CCNB2 (112974731): G2/mitotic-specific cyclin-B2 isoform X1 [K21770]
  CCNB3 (112978194): G2/mitotic-specific cyclin-B3 isoform X1 [K21771]
  CDC25B (112968380): M-phase inducer phosphatase 2 [K05866; EC 3.1.3.48]
  CDC25C (112964852): M-phase inducer phosphatase 3 isoform X1 [K05867; EC 3.1.3.48]
  YWHAQ (112976499): 14-3-3 protein theta [K16197]
  YWHAB (112971399): 14-3-3 protein beta/alpha isoform X1 [K16197]
  YWHAZ (112966526): 14-3-3 protein zeta/delta [K16197]
  YWHAE (112960685): 14-3-3 protein epsilon isoform X1 [K06630]
  YWHAH (112970573): 14-3-3 protein eta isoform X1 [K16198]
  YWHAG (112965007): 14-3-3 protein gamma isoform X1 [K16198]
  PLK1 (112975034): serine/threonine-protein kinase PLK1 [K06631; EC 2.7.11.21]
  WEE1 (112968314): wee1-like protein kinase isoform X1 [K06632; EC 2.7.11.1]
  WEE2 (112974695): wee1-like protein kinase 2 [K06632; EC 2.7.11.1]
  PKMYT1 (112969568): membrane-associated tyrosine- and threonine-specific cdc2-inhibitory kinase [K06633; EC 2.7.11.1]
  CCNH (112966841): cyclin-H isoform X1 [K06634]
  CDK7 (112969923): cyclin-dependent kinase 7 isoform X1 [K02202; EC 2.7.11.22, 2.7.11.23]
  ANAPC1 (112975703): anaphase-promoting complex subunit 1 isoform X1 [K03348]
  ANAPC2 (112963066): anaphase-promoting complex subunit 2 [K03349]
  CDC27 (112962758): cell division cycle protein 27 homolog isoform X1 [K03350]
  ANAPC4 (112968642): anaphase-promoting complex subunit 4 isoform X1 [K03351]
  ANAPC5 (112962549): anaphase-promoting complex subunit 5 [K03352]
  CDC16 (112960621): cell division cycle protein 16 homolog isoform X1 [K03353]
  ANAPC7 (112962560): anaphase-promoting complex subunit 7 isoform X1 [K03354]
  CDC23 (112964769): cell division cycle protein 23 homolog [K03355]
  ANAPC10 (112976371): anaphase-promoting complex subunit 10 isoform X1 [K03357]
  ANAPC11 (112974785): anaphase-promoting complex subunit 11 [K03358]
  CDC26 (112963088): anaphase-promoting complex subunit CDC26 [K03359]
  ANAPC13 (112970779): anaphase-promoting complex subunit 13 [K12456]
  ANAPC15 (112961379): anaphase-promoting complex subunit 15 [K25228]
  ANAPC16 (112969791): anaphase-promoting complex subunit 16 [K25229]
  CDC20 (112975968): cell division cycle protein 20 homolog [K03363]
  PTTG1 (112978153): securin [K06635]
  ESPL1 (112961067): separin [K02365; EC 3.4.22.49]
  SMC1B (112977644): structural maintenance of chromosomes protein 1B isoform X1 [K06636]
  SMC1A (112962729): structural maintenance of chromosomes protein 1A [K06636]
  SMC3 (112968013): structural maintenance of chromosomes protein 3 [K06669]
  RAD21 (112977542): double-strand-break repair protein rad21 homolog isoform X1 [K06670]
  STAG1 (112970780): cohesin subunit SA-1 isoform X1 [K06671]
  STAG2 (112977322): cohesin subunit SA-2 isoform X1 [K06671]
  112968240: cohesin subunit SA-2-like isoform X1 [K06671]
  ATRX (112975793): transcriptional regulator ATRX isoform X1 [K10779]
  DDX11 (112968261): ATP-dependent DNA helicase DDX11 isoform X1 [K11273; EC 5.6.2.7]
  NIPBL (112976246): nipped-B-like protein isoform X1 [K06672]
  MAU2 (112965632): MAU2 chromatid cohesion factor homolog [K11266]
  HDAC8 (112978189): histone deacetylase 8 isoform X1 [K11405; EC 3.5.1.98]
  ESCO2 (112966658): N-acetyltransferase ESCO2 isoform X1 [K11268; EC 2.3.1.-]
  ESCO1 (112962443): N-acetyltransferase ESCO1 isoform X1 [K11268; EC 2.3.1.-]
  PDS5B (112976758): sister chromatid cohesion protein PDS5 homolog B [K11267]
  112960882: sister chromatid cohesion protein PDS5 homolog A isoform X1 [K11267]
  WAPL (112968112): wings apart-like protein homolog isoform X1 [K25163]
  112966569: uncharacterized protein LOC112966569 [K11479; EC 2.7.11.1]
  SGO1 (112972068): shugoshin 1 isoform X1 [K11580]
  PPP2CA (112964701): serine/threonine-protein phosphatase 2A catalytic subunit alpha isoform [K04382; EC 3.1.3.16]
  PPP2CB (112978293): serine/threonine-protein phosphatase 2A catalytic subunit beta isoform [K04382; EC 3.1.3.16]
  112963845: serine/threonine-protein phosphatase 2A 65 kDa regulatory subunit A alpha isoform-like [K03456]
  PPP2R5E (112976897): serine/threonine-protein phosphatase 2A 56 kDa regulatory subunit epsilon isoform isoform X1 [K11584]
  PPP2R5C (112972735): serine/threonine-protein phosphatase 2A 56 kDa regulatory subunit gamma isoform isoform X1 [K11584]
  PPP2R5D (112967550): serine/threonine-protein phosphatase 2A 56 kDa regulatory subunit delta isoform isoform X1 [K11584]
  PPP2R5A (112969236): serine/threonine-protein phosphatase 2A 56 kDa regulatory subunit alpha isoform isoform X1 [K11584]
  NDC80 (112968365): kinetochore protein NDC80 homolog isoform X1 [K11547]
  KNL1 (112969677): kinetochore scaffold 1 [K11542]
  TTK (112977290): dual specificity protein kinase TTK isoform X1 [K08866; EC 2.7.12.1]
  MAD1L1 (112974348): mitotic spindle assembly checkpoint protein MAD1 [K06679]
  MAD2L1 (112973498): mitotic spindle assembly checkpoint protein MAD2A [K02537]
  MAD2L2 (112970054): mitotic spindle assembly checkpoint protein MAD2B [K13728]
  BUB1B (112969663): mitotic checkpoint serine/threonine-protein kinase BUB1 beta [K06637; EC 2.7.11.1]
  BUB3 (112966019): mitotic checkpoint protein BUB3 isoform X1 [K02180]
  BUB1 (112975699): mitotic checkpoint serine/threonine-protein kinase BUB1 [K02178; EC 2.7.11.1]
  TRIP13 (112972377): pachytene checkpoint protein 2 homolog isoform X1 [K22399]
  MAD2L1BP (112973381): MAD2L1-binding protein [K26093]
  FZR1 (112967599): fizzy-related protein homolog [K03364]
  FBXO5 (112975549): F-box only protein 5 [K10292]
  CDC14B (112976825): dual specificity protein phosphatase CDC14B isoform X1 [K06639; EC 3.1.3.16, 3.1.3.48]
  CDC14A (112966830): dual specificity protein phosphatase CDC14A isoform X1 [K06639; EC 3.1.3.16, 3.1.3.48]
  EP300 (112965716): histone acetyltransferase p300 isoform X1 [K04498; EC 2.3.1.48]
  CREBBP (112965831): CREB-binding protein [K04498; EC 2.3.1.48]
  PRKDC (112965430): DNA-dependent protein kinase catalytic subunit isoform X1 [K06642; EC 2.7.11.1]
  ATR (112976112): serine/threonine-protein kinase ATR [K06640; EC 2.7.11.1]
  ATM (112967802): serine-protein kinase ATM isoform X1 [K04728; EC 2.7.11.1]
  MDM2 (112970418): E3 ubiquitin-protein ligase Mdm2 isoform X1 [K06643; EC 2.3.2.27]
  GADD45A (112970271): growth arrest and DNA damage-inducible protein GADD45 alpha [K04402]
  GADD45B (112965635): growth arrest and DNA damage-inducible protein GADD45 beta [K04402]
  GADD45G (112978212): growth arrest and DNA damage-inducible protein GADD45 gamma [K04402]
  PCNA (112973662): proliferating cell nuclear antigen [K04802]
  SFN (112964441): 14-3-3 protein sigma [K06644]
  CHEK1 (112968927): serine/threonine-protein kinase Chk1 [K02216; EC 2.7.11.1]
  CHEK2 (112968877): serine/threonine-protein kinase Chk2 isoform X1 [K06641; EC 2.7.11.1]
  CDC25A (112977410): M-phase inducer phosphatase 1 isoform X1 [K06645; EC 3.1.3.48]
